Guanine degradation in Aspergillus transmontanensis

Class: Purine metabolism. Proteins placed by automatic annotation (unreviewed entries).

Sub-pathway: xanthine from guanine
Step 1 of 1: guanine deaminase (EC 3.5.4.3). Genes: BDV41DRAFT_559258 (A0A5N6VCP5)
  guanine + H2O + H(+) = xanthine + NH4(+) [RHEA:14665]
